Folate biosynthesis - Streptococcus sobrinus
KEGG pathway ssob00790
Organism: Streptococcus sobrinus (Prokaryotes > Bacteria > Bacilli > Streptococcus)
Projected from a reference pathway through KEGG orthologs, so not all of it need apply to this organism.
Class: Metabolism > Metabolism of cofactors and vitamins

## PreQ1 biosynthesis, GTP => 7-Aminomethyl-7-deazaguanine (module M00988, complete in this genome)
Step 1: GTP => Formamidopyrimidine nucleoside triphosphate. GTP + H2O <=> Formamidopyrimidine nucleoside triphosphate (R00428, EC 3.5.4.16). Catalysed by GTP cyclohydrolase IA: folE (DK181_05410).
Step 2: Formamidopyrimidine nucleoside triphosphate => 2,5-Diaminopyrimidine nucleoside triphosphate. Formamidopyrimidine nucleoside triphosphate + H2O <=> 2,5-Diaminopyrimidine nucleoside triphosphate + Formate (R05046, EC 3.5.4.16). Catalysed by GTP cyclohydrolase IA: folE.
Step 3: 2,5-Diaminopyrimidine nucleoside triphosphate <=> 2,5-Diamino-6-(5'-triphosphoryl-3',4'-trihydroxy-2'-oxopentyl)-amino-4-oxopyrimidine (R05048, EC 3.5.4.16). Catalysed by GTP cyclohydrolase IA: folE.
Step 4: 2,5-Diamino-6-(5'-triphosphoryl-3',4'-trihydroxy-2'-oxopentyl)-amino-4-oxopyrimidine => 7,8-Dihydroneopterin 3'-triphosphate. 7,8-Dihydroneopterin 3'-triphosphate + H2O <=> 2,5-Diamino-6-(5'-triphosphoryl-3',4'-trihydroxy-2'-oxopentyl)-amino-4-oxopyrimidine (R04639, EC 3.5.4.16). Catalysed by GTP cyclohydrolase IA: folE.
Step 5: 7,8-Dihydroneopterin 3'-triphosphate => 6-Carboxy-5,6,7,8-tetrahydropterin. 7,8-Dihydroneopterin 3'-triphosphate + H2O <=> 6-Carboxy-5,6,7,8-tetrahydropterin + Acetaldehyde + Triphosphate (R09959, EC 4.1.2.50). Catalysed by 6-pyruvoyltetrahydropterin/6-carboxytetrahydropterin synthase: queD (DK181_05300).
Step 6: 6-Carboxy-5,6,7,8-tetrahydropterin => 7-Carboxy-7-carbaguanine. 6-Carboxy-5,6,7,8-tetrahydropterin <=> 7-Carboxy-7-carbaguanine + Ammonia (R10002, EC 4.3.99.3). Catalysed by 7-carboxy-7-deazaguanine synthase: queE (DK181_05305).
Step 7: 7-Carboxy-7-carbaguanine => 7-Cyano-7-carbaguanine. 2 ATP + Ammonia + 7-Carboxy-7-carbaguanine <=> 2 AMP + 2 Diphosphate + 7-Cyano-7-carbaguanine (R09978, EC 6.3.4.20). Catalysed by 7-cyano-7-deazaguanine synthase: queC (DK181_05295).
Step 8: 7-Cyano-7-carbaguanine => 7-Aminomethyl-7-carbaguanine. 7-Aminomethyl-7-carbaguanine + 2 NADP+ <=> 7-Cyano-7-carbaguanine + 2 NADPH + 2 H+ (R07605, EC 1.7.1.13). Catalysed by 7-cyano-7-deazaguanine reductase: DK181_05310.

## Tetrahydrofolate biosynthesis, GTP => THF (module M00126, partly present)
Step 1: GTP => Formamidopyrimidine nucleoside triphosphate. Reaction R00428 (folE), as in step 1 of module M00988.
Step 2: Formamidopyrimidine nucleoside triphosphate => 2,5-Diaminopyrimidine nucleoside triphosphate. Reaction R05046 (folE), as in step 2 of module M00988.
Step 3: 2,5-Diaminopyrimidine nucleoside triphosphate => 2,5-Diamino-6-(5'-triphosphoryl-3',4'-trihydroxy-2'-oxopentyl)-amino-4-oxopyrimidine. Reaction R05048 (folE), as in step 3 of module M00988.
Step 4: 2,5-Diamino-6-(5'-triphosphoryl-3',4'-trihydroxy-2'-oxopentyl)-amino-4-oxopyrimidine => 7,8-Dihydroneopterin 3'-triphosphate. Reaction R04639 (folE), as in step 4 of module M00988.
Step 5: 7,8-Dihydroneopterin 3'-triphosphate => Dihydroneopterin phosphate. Reaction R04638. No gene is listed for this step.
Step 6: Dihydroneopterin phosphate => 7,8-Dihydroneopterin. Reaction R04621. No gene is listed for this step.
Step 7: 7,8-Dihydroneopterin => 6-(Hydroxymethyl)-7,8-dihydropterin. 7,8-Dihydroneopterin <=> Glycolaldehyde + 6-(Hydroxymethyl)-7,8-dihydropterin (R03504, EC 4.1.2.25). Catalysed by 7,8-dihydroneopterin aldolase/epimerase/oxygenase: folB (DK181_05400).
Step 8: 6-(Hydroxymethyl)-7,8-dihydropterin => 6-Hydroxymethyl-7,8-dihydropterin diphosphate. ATP + 6-(Hydroxymethyl)-7,8-dihydropterin <=> AMP + 6-Hydroxymethyl-7,8-dihydropterin diphosphate (R03503, EC 2.7.6.3). Catalysed by 2-amino-4-hydroxy-6-hydroxymethyldihydropteridine diphosphokinase: folK (DK181_05395).
Step 9: From the product of step 7: 6-(Hydroxymethyl)-7,8-dihydropterin => Dihydropteroate. 6-(Hydroxymethyl)-7,8-dihydropterin + 4-Aminobenzoate <=> Dihydropteroate + H2O (R03066, EC 2.5.1.15). Catalysed by dihydropteroate synthase: folP (DK181_05405).
Step 10: From the product of step 8: 6-Hydroxymethyl-7,8-dihydropterin diphosphate => Dihydropteroate. 6-Hydroxymethyl-7,8-dihydropterin diphosphate + 4-Aminobenzoate <=> Diphosphate + Dihydropteroate (R03067, EC 2.5.1.15). Catalysed by dihydropteroate synthase: folP.
Step 11: Dihydropteroate => Dihydrofolate. ATP + Dihydropteroate + L-Glutamate <=> ADP + Orthophosphate + Dihydrofolate (R02237, EC 6.3.2.12, 6.3.2.17). Catalysed by dihydrofolate synthase / folylpolyglutamate synthase: DK181_04850, DK181_05415.
Step 12: Dihydrofolate <=> Tetrahydrofolate. Tetrahydrofolate + NAD+ <=> Dihydrofolate + NADH + H+ (R00936, EC 1.5.1.3). Catalysed by dihydrofolate reductase: DK181_05740. Alternatively: Tetrahydrofolate + NADP+ <=> Dihydrofolate + NADPH + H+ (R00939, EC 1.5.1.3). Catalysed by dihydrofolate reductase: DK181_05740.

## Further reactions
7,8-Dihydroneopterin 3'-triphosphate => 6-Pyruvoyltetrahydropterin. 7,8-Dihydroneopterin 3'-triphosphate <=> 6-Pyruvoyltetrahydropterin + Triphosphate (R04286, EC 4.2.3.12). Catalysed by 6-pyruvoyltetrahydropterin/6-carboxytetrahydropterin synthase: queD.
7,8-Dihydroneopterin => 7,8-Dihydroxanthopterin. 7,8-Dihydroneopterin + Oxygen <=> 7,8-Dihydroxanthopterin + Formate + Glycolaldehyde (R11037, EC 1.13.11.81). Catalysed by 7,8-dihydroneopterin aldolase/epimerase/oxygenase: folB.
7,8-Dihydroneopterin <=> 7,8-Dihydromonapterin (R11073, EC 5.1.99.8). Catalysed by 7,8-dihydroneopterin aldolase/epimerase/oxygenase: folB.
Dihydrofolate <=> Folate. Dihydrofolate + NAD+ <=> Folate + NADH + H+ (R02235, EC 1.5.1.3). Catalysed by dihydrofolate reductase: DK181_05740.
Folate => Tetrahydrofolate. Tetrahydrofolate + 2 NAD+ <=> Folate + 2 NADH + 2 H+ (R00937, EC 1.5.1.3). Catalysed by dihydrofolate reductase: DK181_05740.
Tetrahydrofolate <=> THF-L-glutamate. ATP + Tetrahydrofolate + L-Glutamate <=> ADP + Orthophosphate + THF-L-glutamate (R00942, EC 6.3.2.17). Catalysed by dihydrofolate synthase / folylpolyglutamate synthase: DK181_04850, DK181_05415.
Folate => Tetrahydrofolate. Tetrahydrofolate + 2 NADP+ <=> Folate + 2 NADPH + 2 H+ (R00940, EC 1.5.1.3). Catalysed by dihydrofolate reductase: DK181_05740.
Dihydrofolate <=> Folate. Dihydrofolate + NADP+ <=> Folate + NADPH + H+ (R02236, EC 1.5.1.3). Catalysed by dihydrofolate reductase: DK181_05740.
7,8-Dihydrobiopterin => Tetrahydrobiopterin. Tetrahydrobiopterin + NADP+ <=> 7,8-Dihydrobiopterin + NADPH + H+ (R11765, EC 1.5.1.3). Catalysed by dihydrofolate reductase: DK181_05740.
THF-polyglutamate <=> THF-polyglutamate. ATP + THF-polyglutamate(n) + L-Glutamate <=> ADP + Orthophosphate + THF-polyglutamate(n+1) (R04241, EC 6.3.2.17). Catalysed by dihydrofolate synthase / folylpolyglutamate synthase: DK181_04850, DK181_05415.

## Modules complete in this genome
PreQ1 biosynthesis, GTP => 7-Aminomethyl-7-deazaguanine (M00988)
